Organism: Natrinema zhouii. Proteins placed by automatic annotation (unreviewed entries).

Sub-pathway: L-homocysteine from S-adenosyl-L-homocysteine
Step 1 of 1: adenosylhomocysteinase (EC 3.13.2.1). Genes: ahcY (HYG81_10015, A0A7D6GIH3)
  S-adenosyl-L-homocysteine + H2O = L-homocysteine + adenosine [RHEA:21708]

Pathway: L-homocysteine biosynthesis (amino-acid biosynthesis) in Natrinema zhouii.
